Organism: Chenopodium quinoa
Source: MapMan bin assignment (MapMan store resource 546)

Genes assigned to this bin (2):
- aur62010558-ra
- aur62017331-ra

MapMan bin: Secondary metabolism > phenolics > flavonoid biosynthesis > anthocyanidins > anthocyanidin synthase
Identifier: 9.2.2.10.2
Parent bin: Secondary metabolism > phenolics > flavonoid biosynthesis > anthocyanidins
